Pathway: Flagellar assembly - Lentibacter algarum
KEGG pathway lalg02040
Organism: Lentibacter algarum (Prokaryotes > Bacteria > Alphaproteobacteria > Lentibacter)
The steps and any description are KEGG's general ones. This genome's genes are matched to them by orthology.
Class: Cellular Processes > Cell motility

Genes:
* LentiSH36_01791: Flagellar motor switch protein [K02410]
* LentiSH36_01037: Flagellar motor switch protein [K02416]
* fliN (LentiSH36_02992): flagellar motor switch protein FliN [K02417]
* fliP (LentiSH36_02991): flagellar biosynthetic protein FliP [K02419]
* LentiSH36_03000: putative flagellar hook capping protein [K02389]
* flgE (LentiSH36_02982): flagellar hook protein FlgE [K02390]
* flgI (LentiSH36_02985): flagellar P-ring protein FlgI [K02394]
* LentiSH36_02998: putative rod-binding protein [K02395]
* flgK (LentiSH36_02983): flagellar hook-associated protein FlgK [K02396]
* LentiSH36_02984: Flagellin [K02397]
* LentiSH36_02981: chemotaxis protein MotB-like protein [K02557]
* LentiSH36_00266: outer membrane protein-like protein [K02557]
* rpoD (LentiSH36_01934): RNA polymerase sigma factor RpoD [K03086]
